Microvillus Inclusion Disease 2
Mus musculus, Rat Genome Database disease ontology annotations

A congenital enteropathy characterized by neonatal-onset intractable secretory diarrhea, resulting in severe dehydration and metabolic acidosis. Caused by homozygous mutation in the STX3 gene on chromosome 11q12. (OMIM)

Identifier: DOID:9006044
Synonyms: DIAR12; diarrhea 12 with microvillus atrophy; MVID2
Parent terms: is a autosomal recessive disease; is a congenital diarrhea; is a Malabsorption Syndromes
Evidence codes: ISO sequence orthology

Genes annotated directly (1):
- Stx3 (syntaxin 3): ISO from OMIM; ISO from ClinVar PMID:24726755
